Organism: Trochodendron aralioides
Source: MapMan bin assignment (PLAZA 5.0)

Genes assigned to this bin (1):
- TAR624G0986

MapMan bin: Protein biosynthesis > organelle machinery > plastidial ribosome > small ribosomal subunit proteome > component psRPS5
Identifier: 17.7.2.2.5
Parent bin: Protein biosynthesis > organelle machinery > plastidial ribosome > small ribosomal subunit proteome
